Secondary metabolism

Organism: Vitis vinifera
Source: Plant Reactome R-VVN-2744344; GO: secondary metabolite biosynthetic process (GO:0044550)

Inferred computationally, by protein orthology, from the curated rice pathway; names of forms and residue numbers follow that pathway's proteins.

Part of: Metabolism and regulation
Sub-pathways:
- 13-LOX and 13-HPL pathway
- Anthocyanin biosynthesis (delphinidin 3-O-glucoside)
- Anthocyanin biosynthesis (pelargonidin 3-O-glucoside, cyanidin 3-O-glucoside)
- Carotenoid biosynthesis
- Coumarin biosynthesis (via 2-coumarate)
- Divinyl ether biosynthesis II (13-LOX)
- Ent-kaurene biosynthesis
- Flavonoid biosynthesis
- Galactosylcyclitol biosynthesis
- Geranylgeranyldiphosphate biosynthesis II (plastidic)
- Hydroxycinnamic acid serotonin amides biosynthesis
- Kievitone biosynthesis
- Lactucaxanthin biosynthesis
- Leucodelphinidin biosynthesis
- Leucopelargonidin and leucocyanidin biosynthesis
- Linear furanocoumarin biosynthesis
- Lycopene catabolism
- Maackiain biosynthesis
- Medicarpin biosynthesis
- Mevalonate pathway
- Momilactone biosynthesis
- Monoterpene biosynthesis
- Myo-inositol biosynthesis
- Oleoresin monoterpene volatiles biosynthesis
- Oleoresin sesquiterpene volatiles biosynthesis
- Oryzalexin A-F biosynthesis
- Oryzalexin S biosynthesis
- Oryzalide A biosynthesis
- Phaseic acid biosynthesis
- Phenylpropanoid biosynthesis, initial reactions
- Phenylpropanoid biosynthesis
- Phytic acid biosynthesis
- Phytocassane biosynthesis
- Phytyl-PP biosynthesis
- Pinobanksin biosynthesis
- Polyisoprenoid biosynthesis
- Resveratrol biosynthesis
- Salicylate biosynthesis
- Secologanin and strictosidine biosynthesis
- Sterol biosynthesis
- Suberin biosynthesis
- Tricin biosynthesis
- UDP-N-acetylgalactosamine biosynthesis
- Wighteone and luteone biosynthesis

Participating genes (sub-pathways included) (118): Vitvi00g04467, Vitvi00g04609, Vitvi00g04635, Vitvi00g04636, Vitvi00g04683, Vitvi00g04684, Vitvi00g04761, Vitvi01g00178, Vitvi02g00420, Vitvi02g00435, Vitvi02g00642, Vitvi02g00724, Vitvi02g01269, Vitvi02g01733, Vitvi03g00034, Vitvi03g00038, Vitvi03g00040, Vitvi03g00185, Vitvi03g00262, Vitvi03g00561, Vitvi03g00564, Vitvi03g01188, Vitvi03g01484, Vitvi03g01490, Vitvi04g00581, Vitvi04g01056, Vitvi04g01057, Vitvi04g01061, Vitvi04g01175, Vitvi04g01412, Vitvi04g01454, Vitvi04g01550, Vitvi04g01740, Vitvi04g02011, Vitvi04g02190, Vitvi04g02198, Vitvi04g04438, Vitvi04g04439, Vitvi04g04451, Vitvi05g01482, Vitvi05g01524, Vitvi05g01686, Vitvi06g00213, Vitvi06g00803, Vitvi06g00966, Vitvi06g04091, Vitvi07g00127, Vitvi07g00130, Vitvi07g00696, Vitvi07g01745, Vitvi07g01777, Vitvi07g01853, Vitvi08g00940, Vitvi08g01402, Vitvi08g01460, Vitvi08g01517, Vitvi08g01574, Vitvi08g01656, Vitvi08g01674, Vitvi08g01792, Vitvi08g01905, Vitvi09g00085, Vitvi09g00993, Vitvi09g01229, Vitvi09g01401, Vitvi09g04588, Vitvi09g04591, Vitvi10g00285, Vitvi10g00453, Vitvi10g00858, Vitvi10g00870, Vitvi10g00873, Vitvi10g01482, Vitvi10g01505, Vitvi10g02038, Vitvi10g02041, Vitvi10g02269, Vitvi10g04679, Vitvi11g00636, Vitvi11g01257, Vitvi11g01258, Vitvi11g01328, Vitvi11g01329, Vitvi11g01330, Vitvi12g02504, Vitvi13g00622, Vitvi13g00843, Vitvi13g00887, Vitvi13g01684, Vitvi13g01724, Vitvi13g01727, Vitvi13g01782, Vitvi13g02082, Vitvi13g04215, Vitvi14g00258, Vitvi14g00424, Vitvi14g01449, Vitvi14g01772, Vitvi14g04489, Vitvi16g00097, Vitvi16g00139, Vitvi16g00919, Vitvi17g00234, Vitvi17g00241, Vitvi17g00551, Vitvi17g00608, Vitvi17g00700, Vitvi18g00043, Vitvi18g00163, Vitvi18g00335, Vitvi18g00979, Vitvi18g01119, Vitvi18g02378, Vitvi18g04766, Vitvi19g00005, Vitvi19g00197, Vitvi19g00729, Vitvi19g01734